Pathway: Valine, leucine and isoleucine biosynthesis - Pseudomonas synxantha LBUM223
KEGG pathway pfb00290
Organism: Pseudomonas synxantha LBUM223 (Prokaryotes > Bacteria > other Gammaproteobacteria > Pseudomonas)
The steps and any description are KEGG's general ones. This genome's genes are matched to them by orthology.
Class: Metabolism > Amino acid metabolism

Valine/isoleucine biosynthesis, pyruvate => valine / 2-oxobutanoate => isoleucine (module M00019, complete in this genome)
1. Pyruvate => (S)-2-Acetolactate. (S)-2-Acetolactate + CO2 <=> 2 Pyruvate (R00226, EC 2.2.1.6). Catalysed by acetolactate synthase I/II/III large subunit: VO64_1679, VO64_2061, VO64_4637; acetolactate synthase I/III small subunit: VO64_2060.
2. (S)-2-Acetolactate <=> 3-Hydroxy-3-methyl-2-oxobutanoic acid (R05071, EC 1.1.1.86). Catalysed by ketol-acid reductoisomerase: VO64_2059.
3. 3-Hydroxy-3-methyl-2-oxobutanoic acid <=> (R)-2,3-Dihydroxy-3-methylbutanoate. (R)-2,3-Dihydroxy-3-methylbutanoate + NADP+ <=> 3-Hydroxy-3-methyl-2-oxobutanoic acid + NADPH + H+ (R04440, EC 1.1.1.86). Catalysed by ketol-acid reductoisomerase: VO64_2059.
* Alternative to steps 2-3: (S)-2-Acetolactate => (R)-2,3-Dihydroxy-3-methylbutanoate. (R)-2,3-Dihydroxy-3-methylbutanoate + NADP+ <=> (S)-2-Acetolactate + NADPH + H+ (R04439, EC 1.1.1.86). Catalysed by ketol-acid reductoisomerase: VO64_2059.
4. (R)-2,3-Dihydroxy-3-methylbutanoate => 3-Methyl-2-oxobutanoic acid. (R)-2,3-Dihydroxy-3-methylbutanoate <=> 3-Methyl-2-oxobutanoic acid + H2O (R04441, EC 4.2.1.9). Catalysed by dihydroxy-acid dehydratase: VO64_2681.
5. 3-Methyl-2-oxobutanoic acid => L-Valine. L-Valine + 2-Oxoglutarate <=> 3-Methyl-2-oxobutanoic acid + L-Glutamate (R01214, EC 2.6.1.42). Catalysed by branched-chain amino acid aminotransferase: VO64_1049.
6. New starting compound: 2-Oxobutanoate => (S)-2-Aceto-2-hydroxybutanoate. Pyruvate + 2-Oxobutanoate <=> (S)-2-Aceto-2-hydroxybutanoate + CO2 (R08648, EC 2.2.1.6). Catalysed by acetolactate synthase I/II/III large subunit: VO64_1679, VO64_2061, VO64_4637; acetolactate synthase I/III small subunit: VO64_2060.
7. (S)-2-Aceto-2-hydroxybutanoate <=> (R)-3-Hydroxy-3-methyl-2-oxopentanoate (R05069, EC 1.1.1.86). Catalysed by ketol-acid reductoisomerase: VO64_2059.
8. (R)-3-Hydroxy-3-methyl-2-oxopentanoate <=> (R)-2,3-Dihydroxy-3-methylpentanoate. (R)-2,3-Dihydroxy-3-methylpentanoate + NADP+ <=> (R)-3-Hydroxy-3-methyl-2-oxopentanoate + NADPH + H+ (R05068, EC 1.1.1.86). Catalysed by ketol-acid reductoisomerase: VO64_2059.
9. (R)-2,3-Dihydroxy-3-methylpentanoate => (S)-3-Methyl-2-oxopentanoic acid. (R)-2,3-Dihydroxy-3-methylpentanoate <=> (S)-3-Methyl-2-oxopentanoic acid + H2O (R05070, EC 4.2.1.9). Catalysed by dihydroxy-acid dehydratase: VO64_2681.
10. (S)-3-Methyl-2-oxopentanoic acid => L-Isoleucine. L-Isoleucine + 2-Oxoglutarate <=> (S)-3-Methyl-2-oxopentanoic acid + L-Glutamate (R02199, EC 2.6.1.42). Catalysed by branched-chain amino acid aminotransferase: VO64_1049.

Leucine biosynthesis, 2-oxoisovalerate => 2-oxoisocaproate (module M00432, complete in this genome)
1. 3-Methyl-2-oxobutanoic acid + Acetyl-CoA => alpha-Isopropylmalate. alpha-Isopropylmalate + CoA <=> Acetyl-CoA + 3-Methyl-2-oxobutanoic acid + H2O (R01213, EC 2.3.3.13). Catalysed by 2-isopropylmalate synthase: VO64_1931.
2. alpha-Isopropylmalate <=> (2R,3S)-3-Isopropylmalate. alpha-Isopropylmalate <=> 2-Isopropylmaleate + H2O (R03968, EC 4.2.1.33). Catalysed by 3-isopropylmalate/(R)-2-methylmalate dehydratase large subunit: VO64_1274, VO64_1368; 3-isopropylmalate/(R)-2-methylmalate dehydratase small subunit: VO64_1273, VO64_1367. Then: (2R,3S)-3-Isopropylmalate <=> 2-Isopropylmaleate + H2O (R04001, EC 4.2.1.33). Catalysed by 3-isopropylmalate/(R)-2-methylmalate dehydratase large subunit: VO64_1274, VO64_1368; 3-isopropylmalate/(R)-2-methylmalate dehydratase small subunit: VO64_1273, VO64_1367.
3. (2R,3S)-3-Isopropylmalate => 4-Methyl-2-oxopentanoate. (2R,3S)-3-Isopropylmalate + NAD+ <=> (2S)-2-Isopropyl-3-oxosuccinate + NADH + H+ (R04426, EC 1.1.1.85). Catalysed by 3-isopropylmalate dehydrogenase: VO64_1271. Then: 4-Methyl-2-oxopentanoate + CO2 <=> (2S)-2-Isopropyl-3-oxosuccinate (R01652). Non-enzymatic.

Isoleucine biosynthesis, pyruvate => 2-oxobutanoate (module M00535, partly present)
1. Pyruvate => (R)-2-Methylmalate. Reaction R07399. No gene is listed for this step.
2. (R)-2-Methylmalate => 2-Methylmaleate. (R)-2-Methylmalate <=> 2-Methylmaleate + H2O (R03896, EC 4.2.1.35). Catalysed by 3-isopropylmalate/(R)-2-methylmalate dehydratase large subunit: VO64_1274, VO64_1368; 3-isopropylmalate/(R)-2-methylmalate dehydratase small subunit: VO64_1273, VO64_1367.
3. 2-Methylmaleate => D-erythro-3-Methylmalate. 2-Methylmaleate + H2O <=> D-erythro-3-Methylmalate (R03898, EC 4.2.1.35). Catalysed by 3-isopropylmalate/(R)-2-methylmalate dehydratase large subunit: VO64_1274, VO64_1368; 3-isopropylmalate/(R)-2-methylmalate dehydratase small subunit: VO64_1273, VO64_1367.
4. D-erythro-3-Methylmalate => 2-Oxobutanoate. 2-Oxobutanoate + CO2 + NADH + H+ <=> D-erythro-3-Methylmalate + NAD+ (R00994, EC 1.1.1.85). Catalysed by 3-isopropylmalate dehydrogenase: VO64_1271.

Further reactions
* L-Threonine => 2-Oxobutanoate. L-Threonine <=> 2-Oxobutanoate + Ammonia (R00996, EC 4.3.1.19). Catalysed by threonine dehydratase: VO64_2709.
* 3-Methyl-2-oxobutanoic acid <=> L-Valine. L-Valine + Pyruvate <=> 3-Methyl-2-oxobutanoic acid + L-Alanine (R01215, EC 2.6.1.66). Catalysed by alanine-synthesizing transaminase: VO64_4843.
* 3-Methyl-2-oxobutanoic acid => L-Valine. L-Valine + H2O + NAD+ <=> 3-Methyl-2-oxobutanoic acid + Ammonia + NADH + H+ (R01434, EC 1.4.1.9). Catalysed by leucine dehydrogenase: VO64_4109.
* (S)-3-Methyl-2-oxopentanoic acid => L-Isoleucine. L-Isoleucine + NAD+ + H2O <=> (S)-3-Methyl-2-oxopentanoic acid + Ammonia + NADH + H+ (R02196, EC 1.4.1.9). Catalysed by leucine dehydrogenase: VO64_4109.
* L-Leucine <=> 4-Methyl-2-oxopentanoate. L-Leucine + H2O + NAD+ <=> 4-Methyl-2-oxopentanoate + Ammonia + NADH + H+ (R01088, EC 1.4.1.9). Catalysed by leucine dehydrogenase: VO64_4109.
* L-Leucine <=> 4-Methyl-2-oxopentanoate. L-Leucine + 2-Oxoglutarate <=> 4-Methyl-2-oxopentanoate + L-Glutamate (R01090, EC 2.6.1.42). Catalysed by branched-chain amino acid aminotransferase: VO64_1049.

Modules complete in this genome
* Valine/isoleucine biosynthesis, pyruvate => valine / 2-oxobutanoate => isoleucine (M00019)
* Isoleucine biosynthesis, threonine => 2-oxobutanoate => isoleucine (M00570)
* Leucine biosynthesis, 2-oxoisovalerate => 2-oxoisocaproate (M00432)
